Methionine biosynthesis II

Organism: Oryza officinalis
Source: Plant Reactome R-OOF-1119400; GO: L-methionine biosynthetic process (GO:0071265)

Inferred computationally, by protein orthology, from the curated rice pathway; names of forms and residue numbers follow that pathway's proteins.

Parent pathway: Amino acid biosynthesis

Steps, following the curated links (steps without a link are placed after those that make their inputs):

(1) cystathionine beta-lyase
Equation: H2O + CYSTA -> L-homocysteine + NH3 + PYR
Compartment: plastid stroma
Catalysed by: aminotransferase (LOC_OS11G35040.1) [cytosol]
Where:
  CYSTA = cystathionine
  PYR = pyruvate
  aminotransferase (LOC_OS11G35040.1) = any of Homologues of aminotransferase / tyrosine transaminase, Homologues of cystathionine gamma-synthase (LOC_OS06G07960.1)
  Homologues of aminotransferase / tyrosine transaminase = any of OfLcomp600_c0_seq2, OfLcomp600_c0_seq3, OfLcomp720_c0_seq3, OfLcomp720_c0_seq1, OfLcomp600_c0_seq1, OfLcomp600_c0_seq5, OfLcomp720_c0_seq4, OfLcomp600_c0_seq4, OfLcomp4302_c0_seq1, OfLcomp600_c0_seq6, OfLcomp720_c0_seq2, OfLcomp720_c0_seq5
  Homologues of cystathionine gamma-synthase (LOC_OS06G07960.1) = any of OfLcomp19195_c0_seq1, OfLcomp19195_c0_seq2
Followed by: step 2, step 3

(2) 5-methyltetrahydropteroyltriglutamate--homocysteine S-methyltransferase
Equation: LHCYS + 5-methyltetrahydropteroyltri-L-glutamate -> L-Met + tetrahydropteroyltri-L-glutamate
Compartment: cytosol
Catalysed by: Homologues of 5-methyltetrahydropteroyltriglutamate--homocysteine methyltransferase (LOC_OS12G42876.1), 5-methyltetrahydropteroyltriglutamate-homocysteine S-methyltransferase activity (EC 2.1.1.14)
Where:
  LHCYS = L-homocysteine
  5-methyltetrahydropteroyltri-L-glutamate = 5-methyltetrahydropteroyltri-L-glutamic acid
  L-Met = L-methionine zwitterion
  tetrahydropteroyltri-L-glutamate = tetrahydropteroyltri-L-glutamic acid
  Homologues of 5-methyltetrahydropteroyltriglutamate--homocysteine methyltransferase (LOC_OS12G42876.1) = any of OfLcomp1189_c0_seq2, OfLcomp1189_c0_seq1
Leads on, in another pathway, to: Methionine adenosyltransferase (in Methionine salvage pathway)

(3) S-methyl-L-methionine+L-homocysteine->L-methionine
Equation: LHCYS + SMM -> L-Met
Compartment: cytosol
Catalysed by: homocysteine S-methyltransferase, S-adenosylmethionine-homocysteine S-methyltransferase activity (EC 2.1.1.10)
Where:
  SMM = S-methyl-L-methionine zwitterion
  homocysteine S-methyltransferase = any of OfLcomp52132_c0_seq1, Homologues of homocysteine S-methyltransferase protein (LOC_OS12G41390.1)
  Homologues of homocysteine S-methyltransferase protein (LOC_OS12G41390.1) = any of OfLcomp29309_c0_seq2, OfLcomp29309_c0_seq1, OfLcomp5029_c0_seq1
Follows, from another pathway: Methionine S-methyltransferase (in S-methylmethionine cycle)
Leads on, in another pathway, to: Methionine S-methyltransferase (in S-methylmethionine cycle)

(4) homoserine kinase
Equation: homoserine + ATP -> O-phospho-L-homoserine + ADP
Compartment: plastid stroma
Catalysed by: OfLcomp26175_c0_seq1 [cytosol], homoserine kinase activity (EC 2.7.1.39)
Where:
  homoserine = L-homoserine
Follows, from another pathway: homoserine dehydrogenase (in Homoserine biosynthesis)
Leads on, in another pathway, to: threonine synthase (in Threonine biosynthesis from homoserine)

(5) homocysteine S-methyltransferase
Equation: LHCYS + AdoMet -> AdoHcy + L-Met
Compartment: cytosol
Catalysed by: homocysteine S-methyltransferase
Where:
  AdoMet = S-adenosyl-L-methionine zwitterion
  AdoHcy = S-adenosyl-L-homocysteine zwitterion

Genes (21): OfLcomp1189_c0_seq1, OfLcomp1189_c0_seq2, OfLcomp19195_c0_seq1, OfLcomp19195_c0_seq2, OfLcomp26175_c0_seq1, OfLcomp29309_c0_seq1, OfLcomp29309_c0_seq2, OfLcomp4302_c0_seq1, OfLcomp5029_c0_seq1, OfLcomp52132_c0_seq1, OfLcomp600_c0_seq1, OfLcomp600_c0_seq2, OfLcomp600_c0_seq3, OfLcomp600_c0_seq4, OfLcomp600_c0_seq5, OfLcomp600_c0_seq6, OfLcomp720_c0_seq1, OfLcomp720_c0_seq2, OfLcomp720_c0_seq3, OfLcomp720_c0_seq4, OfLcomp720_c0_seq5